Organism: Sylvia atricapilla. Proteins placed by automatic annotation (unreviewed entries).

Member: aminocarboxymuconate-semialdehyde decarboxylase (EC 4.1.1.45). Genes: Acmsd (SYLATR_R01923, A0A7K7ETS5)
  (2Z,4Z)-2-amino-3-carboxymuconate 6-semialdehyde + H(+) = 2-aminomuconate 6-semialdehyde + CO2 [RHEA:16557]

Pathway: quinolate metabolism (secondary metabolite metabolism) in Sylvia atricapilla.
